Transport, Outer Membrane in Shewanella algae MARS 14
Subsystem of EMBL GEMs Shewanella algae MARS 14, a genome-scale metabolic model of Shewanella algae MARS 14. It holds 37 reactions and 21 genes.
The model file names no subsystems; reactions are grouped by the subsystem or pathway that their identifiers have in BiGG, VMH, KEGG or MetaCyc, so a group may be only a fragment of its pathway.

reaction | equation | compartment | EC | gene rule | PMID
3,4DHBZt2 | 3,4-Dihydroxybenzoate [extracellular space] <-> 3,4-Dihydroxybenzoate [periplasm] | several | - | E1N14_RS15810 [WP_025010561_1] | -
3OXOADPt LPAREN ex RPAREN | 3-Oxoadipate [extracellular space] <-> 3-Oxoadipate [periplasm] | several | - | - | -
Adenosine transport via diffusion (extracellular to periplasm) | Adenosine [extracellular space] <-> Adenosine [periplasm] | several | - | E1N14_RS05740 [WP_025009941_1] | -
Aerobactin secretion (to extracellular) | Aerobactin minus Fe3 [periplasm] + H+ [periplasm] -> H+ [cytosol] + Aerobactin minus Fe3 [extracellular space] | several | - | - | -
Aerobactin transport via ton system (extracellular) | Aerobactin [extracellular space] + H+ [periplasm] -> H+ [cytosol] + Aerobactin [periplasm] | several | - | - | -
Arsenate transporter (extracellular to periplasm) | Arsenate [extracellular space] <-> Arsenate [periplasm] | several | - | E1N14_RS18420 [WP_025011756_1] | -
Benzaldehyde transport via diffusion (Extra-organism to periplasm) | Benzaldehyde [periplasm] <-> Benzaldehyde [extracellular space] | several | - | E1N14_RS18420 [WP_025011756_1] | -
Chloramphenicol transport via TolC system | Chloramphenicol [periplasm] + H+ [periplasm] -> H+ [cytosol] + Chloramphenicol [extracellular space] | several | - | (WP_025888418.1 and WP_028779680.1 and WP_044735522.1) or (WP_025888418.1 and WP_044734650.1 and WP_044735522.1) | -
Deoxyadenosine transport via diffusion (extracellular to periplasm) | Deoxyadenosine [extracellular space] <-> Deoxyadenosine [periplasm] | several | - | E1N14_RS05740 [WP_025009941_1] | -
Deoxycytidine transport via diffusion (extracellular to periplasm) | Deoxycytidine [extracellular space] <-> Deoxycytidine [periplasm] | several | - | E1N14_RS05740 [WP_025009941_1] | -
Fatty acid (dodecanoate) transport via facilitated irreversible diffusion (extracellular to periplasm) | Dodecanoate (n-C12:0) [extracellular space] -> Dodecanoate (n-C12:0) [periplasm] | several | - | WP_044733538.1 or WP_044734720.1 | -
Doxorubicin transport via TolC system | Doxorubicin [periplasm] + H+ [periplasm] -> H+ [cytosol] + Doxorubicin [extracellular space] | several | - | (WP_025888418.1 and WP_028779680.1 and WP_044735522.1) or (WP_025888418.1 and WP_044734650.1 and WP_044735522.1) | -
Deoxyuridine transport via diffusion (extracellular to periplasm) | Deoxyuridine [extracellular space] <-> Deoxyuridine [periplasm] | several | - | E1N14_RS05740 [WP_025009941_1] | -
Fe-enterobactin transport via ton system (extracellular) | Fe-enterobactin [extracellular space] + H+ [periplasm] -> H+ [cytosol] + Fe-enterobactin [periplasm] | several | - | (tolQ [WP_025011953_1] and WP_044734657.1 and WP_082050260.1) or (tolQ [WP_025011953_1] and WP_028781284.1 and WP_044734315.1 and WP_044734657.1) or (tolQ [WP_025011953_1] and WP_028781284.1 and WP_044734657.1 and WP_052657961.1) or (tolQ [WP_025011953_1] and WP_044734657.1 and WP_052657961.1 and WP_082050260.1) | -
Fusidic acid transport via TolC system | Fusidic acid [periplasm] + H+ [periplasm] -> H+ [cytosol] + Fusidic acid [extracellular space] | several | - | (WP_025888418.1 and WP_028779680.1 and WP_044735522.1) or (WP_025888418.1 and WP_044734650.1 and WP_044735522.1) | -
Guanine transport via diffusion (extracellular to periplasm) | Guanine [extracellular space] <-> Guanine [periplasm] | several | - | E1N14_RS05740 [WP_025009941_1] or E1N14_RS18420 [WP_025011756_1] | -
Hexadecanoate transport via facilitated irreversible diffusion (extracellular to periplasm) | Hexadecanoate (n-C16:0) [extracellular space] -> Hexadecanoate (n-C16:0) [periplasm] | several | - | WP_044733538.1 or WP_044734720.1 | -
Hexadecenoate transport via facilitated irreversible diffusion (extracellular to periplasm) | Hexadecenoate (n-C16:1) [extracellular space] -> Hexadecenoate (n-C16:1) [periplasm] | several | - | WP_044733538.1 or WP_044734720.1 | -
4-hydroxyphenylacetate transport via diffusion (extracellular to periplasm) | 4-Hydroxyphenylacetate [extracellular space] <-> 4-Hydroxyphenylacetate [periplasm] | several | - | E1N14_RS09075 [WP_025010504_1] or WP_028780309.1 or WP_044733493.1 or WP_044734818.1 | -
Isobutyrate transport via diffusion (extracellular to periplasm) | Isobutyrate [extracellular space] <-> Isobutyrate [periplasm] | several | - | E1N14_RS18420 [WP_025011756_1] | -
Inosine transport via diffusion (extracellular to periplasm) | Inosine [extracellular space] <-> Inosine [periplasm] | several | - | E1N14_RS05740 [WP_025009941_1] | -
KDO(2)-lipid IV A transport via vector (periplasm to extracellular) | KDO(2)-lipid IV(A) [periplasm] -> KDO(2)-lipid IV(A) [extracellular space] | several | - | - | -
Minocycline transport via TolC system | H+ [periplasm] + Minocycline [periplasm] -> H+ [cytosol] + Minocycline [extracellular space] | several | - | (WP_025888418.1 and WP_028779680.1 and WP_044735522.1) or (WP_025888418.1 and WP_044734650.1 and WP_044735522.1) | -
Nitrogen exchange, diffusion (extra-organism to periplasm) | Nitrogen [extracellular space] <-> Nitrogen [periplasm] | several | - | E1N14_RS18420 [WP_025011756_1] | -
Octadecanoate transport via facilitated irreversible diffusion (extracellular to periplasm) | Octadecanoate (n-C18:0) [extracellular space] -> Octadecanoate (n-C18:0) [periplasm] | several | - | WP_044733538.1 or WP_044734720.1 | -
Octadecenoate (n-C18:1) transport via facilitated irreversible diffusion (extracellular to periplasm) | Octadecenoate (n-C18:1) [extracellular space] -> Octadecenoate (n-C18:1) [periplasm] | several | - | WP_044733538.1 or WP_044734720.1 | -
Oxalate:Formate antiporter (extracellular to periplasm) | Oxalate [extracellular space] <-> Oxalate [periplasm] | several | - | E1N14_RS18420 [WP_025011756_1] | -
Salmochelin S4 Fe III transport via ton system extracellular | H+ [periplasm] + Salmochelin-S4-Fe-III [extracellular space] -> H+ [cytosol] + Salmochelin-S4-Fe-III [periplasm] | several | - | (tolQ [WP_025011953_1] and WP_028781284.1 and WP_044733447.1 and WP_044734657.1) or (tolQ [WP_025011953_1] and WP_028781284.1 and WP_044734657.1 and WP_044735475.1) or (tolQ [WP_025011953_1] and WP_028781284.1 and WP_044734657.1 and WP_052657961.1) or (tolQ [WP_025011953_1] and WP_044733447.1 and WP_044734657.1 and WP_082050260.1) or (tolQ [WP_025011953_1] and WP_044734657.1 and WP_044735475.1 and WP_082050260.1) or (tolQ [WP_025011953_1] and WP_044734657.1 and WP_052657961.1 and WP_082050260.1) | -
Toluene  outer membrane porin transport | Toluene [extracellular space] <-> Toluene [periplasm] | several | - | E1N14_RS18420 [WP_025011756_1] | -
Tetradecanoate transport via facilitated irreversible diffusion (extracellular to periplasm) | Tetradecanoate (n-C14:0) [extracellular space] -> Tetradecanoate (n-C14:0) [periplasm] | several | - | WP_044733538.1 or WP_044734720.1 | -
Tetradecenoate transport via facilitated irreversible diffusion (extracellular to periplasm) | Tetradecenoate (n-C14:1) [extracellular space] -> Tetradecenoate (n-C14:1) [periplasm] | several | - | WP_044733538.1 or WP_044734720.1 | -
Tetracycline transport via TolC system | H+ [periplasm] + Tetracycline [periplasm] -> H+ [cytosol] + Tetracycline [extracellular space] | several | - | (WP_025888418.1 and WP_028779680.1 and WP_044735522.1) or (WP_025888418.1 and WP_044734650.1 and WP_044735522.1) | -
Uridine transport via diffusion (extracellular to periplasm) | Uridine [extracellular space] <-> Uridine [periplasm] | several | - | E1N14_RS05740 [WP_025009941_1] | -
Novobiocin transport via diffusion (extracellular to periplasm) | Novobiocin [extracellular space] <-> Novobiocin [periplasm] | several | - | none (spontaneous) | -
Novobiocin transport via TolC system | H+ [periplasm] + Novobiocin [periplasm] -> H+ [cytosol] + Novobiocin [extracellular space] | several | - | (WP_025888418.1 and WP_028779680.1 and WP_044735522.1) or (WP_025888418.1 and WP_044734650.1 and WP_044735522.1) | -
Rifampin transport via diffusion (extracellular to periplasm) | Rifampin [extracellular space] <-> Rifampin [periplasm] | several | - | none (spontaneous) | -
Rifampin transport via TolC system | H+ [periplasm] + Rifampin [periplasm] -> H+ [cytosol] + Rifampin [extracellular space] | several | - | (WP_025888418.1 and WP_028779680.1 and WP_044735522.1) or (WP_025888418.1 and WP_044734650.1 and WP_044735522.1) | -